Glyoxylate and dicarboxylate metabolism - Enterobacteriaceae endosymbiont of Plateumaris pusilla
KEGG pathway eep00630
Organism: Enterobacteriaceae endosymbiont of Plateumaris pusilla (Prokaryotes > Bacteria > Enterobacteria > unclassified Enterobacteriaceae)
The steps and any description are KEGG's general ones. This genome's genes are matched to them by orthology.
Class: Metabolism > Carbohydrate metabolism

## Reactions
  Glycine => L-Serine. 5,10-Methylenetetrahydrofolate + Glycine + H2O <=> Tetrahydrofolate + L-Serine (R00945, EC 2.1.2.1). Catalysed by glycine hydroxymethyltransferase: GJT83_00245.
  Glycine => Ammonia. Glycine + Tetrahydrofolate + NAD+ <=> 5,10-Methylenetetrahydrofolate + Ammonia + CO2 + NADH + H+ (R01221, EC 1.4.1.27). Catalysed by dihydrolipoyl dehydrogenase: lpdA (GJT83_01130).
